Lipoprotein biosynthesis (diacylglyceryl transfer) in Rubrobacter xylanophilus

Class: Protein modification. Proteins placed by automatic annotation (unreviewed entries).

Member: phosphatidylglycerol--prolipoprotein diacylglyceryl transferase (EC 2.5.1.145). Genes: lgt (RxyAA322_04480, A0A510HF82)
  L-cysteinyl-[prolipoprotein] + a 1,2-diacyl-sn-glycero-3-phospho-(1'-sn-glycerol) = an S-1,2-diacyl-sn-glyceryl-L-cysteinyl-[prolipoprotein] + sn-glycerol 1-phosphate + H(+) [RHEA:56712]
